Membrane Lipid Metabolism in Fibrella aestuarina BUZ 2
Subsystem of EMBL GEMs Fibrella aestuarina BUZ 2, a genome-scale metabolic model of Fibrella aestuarina BUZ 2. It holds 51 reactions and 22 genes.
The model file names no subsystems; reactions are grouped by the subsystem or pathway that their identifiers have in BiGG, VMH, KEGG or MetaCyc, so a group may be only a fragment of its pathway.

1. Acetyl-CoA acyltransferase (hexadecanoyl-CoA), (r)
   3-Oxooctadecanoyl-CoA + CoA <-> Acetyl-CoA + Palmitoyl-CoA (n-C16:0CoA)  (cytosol)
   Genes: WP_015330714.1 or WP_041258018.1

2. Acetyl-CoA C-acetyltransferase, EC 2.3.1.9
   2 Acetyl-CoA <-> Acetoacetyl-CoA + CoA  (cytosol)
   Genes: WP_015330714.1 or WP_041258018.1

3. 3-ketoacyl-CoA thiolase, EC 2.3.1.9
   Acetoacetyl-CoA + CoA -> 2 Acetyl-CoA  (cytosol)
   Genes: WP_041258018.1

4. Acetyl-CoA C-acyltransferase (butanoyl-CoA) (r), EC 2.3.1.9
   Acetyl-CoA + Butanoyl-CoA <-> 3-Oxohexanoyl-CoA + CoA  (cytosol)
   Genes: WP_015329341.1 or WP_015330714.1 or WP_041258018.1

5. 3-hydroxyacyl-CoA dehydrogenase (3-oxohexanoyl-CoA), EC 1.1.1.35
   3-Oxohexanoyl-CoA + H+ + NADH <-> (S)-3-Hydroxyhexanoyl-CoA + NAD+  (cytosol)
   Genes: WP_015329690.1

6. 3-hydroxyacyl-CoA dehydratase (3-hydroxyhexanoyl-CoA), EC 4.2.1.74
   (S)-3-Hydroxyhexanoyl-CoA <-> H2O + Trans-Hex-2-enoyl-CoA  (cytosol)
   Genes: WP_015329137.1 or WP_015331529.1

7. Acyl-CoA dehydrogenase (hexanoyl-CoA), EC 1.3.99.3
   FAD + Hexanoyl-CoA (n-C6:0CoA) <-> FADH2 + Trans-Hex-2-enoyl-CoA  (cytosol)
   Genes: WP_015329613.1 or WP_015331154.1

8. 3-hydroxyacyl-CoA dehydrogenase (3-oxohexanoyl-CoA), EC 1.1.1.35
   (S)-3-Hydroxyhexanoyl-CoA + NAD+ -> 3-Oxohexanoyl-CoA + H+ + NADH  (cytosol)
   Genes: WP_015330418.1

9. Acetyl-CoA C-acyltransferase (hexanoyl-CoA) (r), EC 2.3.1.9
   Acetyl-CoA + Hexanoyl-CoA (n-C6:0CoA) <-> 3-Oxooctanoyl-CoA + CoA  (cytosol)
   Genes: WP_015329341.1 or WP_015330714.1 or WP_041258018.1

10. 3-hydroxyacyl-CoA dehydrogenase (3-oxooctanoyl-CoA), EC 1.1.1.35
   3-Oxooctanoyl-CoA + H+ + NADH <-> (S)-3-Hydroxyoctanoyl-CoA + NAD+  (cytosol)
   Genes: WP_015329690.1

11. 3-hydroxyacyl-CoA dehydratase (3-hydroxyoctanoyl-CoA), EC 4.2.1.74
   (S)-3-Hydroxyoctanoyl-CoA <-> H2O + Trans-Oct-2-enoyl-CoA  (cytosol)
   Genes: WP_015329137.1 or WP_015331529.1

12. Acyl-CoA dehydrogenase (octanoyl-CoA), EC 1.3.99.3
   FAD + Octanoyl-CoA (n-C8:0CoA) <-> FADH2 + Trans-Oct-2-enoyl-CoA  (cytosol)
   Genes: WP_015329613.1 or WP_015331154.1

13. 3-hydroxyacyl-CoA dehydrogenase (3-oxooctanoyl-CoA), EC 1.1.1.35
   (S)-3-Hydroxyoctanoyl-CoA + NAD+ -> 3-Oxooctanoyl-CoA + H+ + NADH  (cytosol)
   Genes: WP_015330418.1

14. Acetyl-CoA C-acyltransferase (octanoyl-CoA) (r), EC 2.3.1.9
   Acetyl-CoA + Octanoyl-CoA (n-C8:0CoA) <-> 3-Oxodecanoyl-CoA + CoA  (cytosol)
   Genes: WP_015329341.1 or WP_015330714.1 or WP_041258018.1

15. 3-hydroxyacyl-CoA dehydrogenase (3-oxodecanoyl-CoA), EC 1.1.1.35
   3-Oxodecanoyl-CoA + H+ + NADH <-> (S)-3-Hydroxydecanoyl-CoA + NAD+  (cytosol)
   Genes: WP_015329690.1

16. 3-hydroxyacyl-CoA dehydratase (3-hydroxydecanoyl-CoA), EC 4.2.1.74
   (S)-3-Hydroxydecanoyl-CoA <-> Trans-Dec-2-enoyl-CoA + H2O  (cytosol)
   Genes: WP_015329137.1 or WP_015331529.1

17. Acyl-CoA dehydrogenase (decanoyl-CoA), EC 1.3.99.3
   Decanoyl-CoA (n-C10:0CoA) + FAD <-> Trans-Dec-2-enoyl-CoA + FADH2  (cytosol)
   Genes: WP_015329613.1 or WP_015331154.1

18. 3-hydroxyacyl-CoA dehydrogenase (3-oxodecanoyl-CoA), EC 1.1.1.35
   (S)-3-Hydroxydecanoyl-CoA + NAD+ -> 3-Oxodecanoyl-CoA + H+ + NADH  (cytosol)
   Genes: WP_015330418.1

19. Acetyl-CoA C-acyltransferase (dodecanoyl-CoA) (r), EC 2.3.1.9
   Acetyl-CoA + Dodecanoyl-CoA (n-C12:0CoA) <-> 3-Oxotetradecanoyl-CoA + CoA  (cytosol)
   Genes: WP_015330714.1 or WP_041258018.1

20. 3-hydroxyacyl-CoA dehydrogenase (3-oxotetradecanoyl-CoA), EC 1.1.1.35
   3-Oxotetradecanoyl-CoA + H+ + NADH <-> (S)-3-Hydroxytetradecanoyl-CoA + NAD+  (cytosol)
   Genes: WP_015329690.1

21. 3-hydroxyacyl-CoA dehydratase (3-hydroxytetradecanoyl-CoA), EC 4.2.1.74
   (S)-3-Hydroxytetradecanoyl-CoA <-> H2O + Trans-Tetradec-2-enoyl-CoA  (cytosol)
   Genes: WP_015329137.1 or WP_015331529.1

22. Acyl-CoA dehydrogenase (tetradecanoyl-CoA), EC 1.3.99.3
   FAD + Tetradecanoyl-CoA (n-C14:0CoA) <-> FADH2 + Trans-Tetradec-2-enoyl-CoA  (cytosol)
   Genes: WP_015329613.1 or WP_015331154.1

23. 3-cis-2-trans-enoyl-CoA isomerase, EC 5.3.3.8
   Tetradecenoyl-CoA (n-C14:1CoA) <-> Trans-Tetradec-2-enoyl-CoA  (cytosol)
   Genes: WP_015329137.1 or WP_015331529.1

24. 3-hydroxyacyl-CoA dehydrogenase (3-oxotetradecanoyl-CoA), EC 1.1.1.35
   (S)-3-Hydroxytetradecanoyl-CoA + NAD+ -> 3-Oxotetradecanoyl-CoA + H+ + NADH  (cytosol)
   Genes: WP_015330418.1

25. Acetyl-CoA C-acyltransferase (tetradecanoyl-CoA) (r), EC 2.3.1.9
   Acetyl-CoA + Tetradecanoyl-CoA (n-C14:0CoA) <-> 3-Oxohexadecanoyl-CoA + CoA  (cytosol)
   Genes: WP_015329341.1 or WP_015330714.1 or WP_041258018.1

26. 3-hydroxyacyl-CoA dehydrogenase (3-oxohexadecanoyl-CoA), EC 1.1.1.35
   3-Oxohexadecanoyl-CoA + H+ + NADH <-> (S)-3-Hydroxyhexadecanoyl-CoA + NAD+  (cytosol)
   Genes: WP_015329690.1

27. 3-hydroxyacyl-CoA dehydratase (3-hydroxyhexadecanoyl-CoA), EC 4.2.1.74
   (S)-3-Hydroxyhexadecanoyl-CoA <-> H2O + Trans-Hexadec-2-enoyl-CoA  (cytosol)
   Genes: WP_015329137.1 or WP_015331529.1

28. Acyl-CoA dehydrogenase (hexadecanoyl-CoA), EC 1.3.99.3
   FAD + Palmitoyl-CoA (n-C16:0CoA) <-> FADH2 + Trans-Hexadec-2-enoyl-CoA  (cytosol)
   Genes: WP_015329613.1 or WP_015331154.1

29. 3-cis-2-trans-enoyl-CoA isomerase, EC 5.3.3.8
   Hexadecenoyl-CoA (n-C16:1CoA) <-> Trans-Hexadec-2-enoyl-CoA  (cytosol)
   Genes: WP_015329137.1 or WP_015331529.1

30. 3-hydroxyacyl-CoA dehydrogenase (3-oxohexadecanoyl-CoA), EC 1.1.1.35
   (S)-3-Hydroxyhexadecanoyl-CoA + NAD+ -> 3-Oxohexadecanoyl-CoA + H+ + NADH  (cytosol)
   Genes: WP_015330418.1

31. Acetyl-CoA carboxylase, EC 6.4.1.2
   Acetyl-CoA + ATP + Bicarbonate -> ADP + H+ + Malonyl-CoA + Phosphate  (cytosol)
   Genes: WP_015330898.1 and WP_015331654.1

32. Malonyl-CoA-ACP transacylase, EC 2.3.1.86
   Acyl carrier protein + Malonyl-CoA <-> CoA + Malonyl-[acyl-carrier protein]  (cytosol)
   Genes: WP_015334514.1

33. Beta-ketoacyl-ACP synthase, EC 2.3.1.86
   Acetyl-ACP + H+ + Malonyl-[acyl-carrier protein] -> Acyl carrier protein + Acetoacetyl-ACP + CO2  (cytosol)
   Genes: WP_015329132.1 or WP_015330059.1 or WP_015334029.1 or (WP_015330059.1 and WP_015334029.1)

34. Acetyl-CoA ACP transacylase, EC 2.3.1.86
   Acyl carrier protein + Acetyl-CoA <-> Acetyl-ACP + CoA  (cytosol)
   Genes: WP_015329132.1 or WP_015330059.1 or WP_015333003.1 or WP_015334029.1 or (WP_015329132.1 and WP_015329936.1) or (WP_015329936.1 and WP_015333003.1)

35. Beta-ketoacyl-ACP synthase (2), EC 2.3.1.180
   Acetyl-CoA + H+ + Malonyl-[acyl-carrier protein] -> Acetoacetyl-ACP + CO2 + CoA  (cytosol)
   Genes: WP_015329132.1 or WP_015330059.1 or WP_015333003.1 or WP_015334029.1 or (WP_015330059.1 and WP_015334029.1)

36. 3-hydroxy-myristoyl-ACP synthesis
   Dodecanoyl-ACP (n-C12:0ACP) + 2 H+ + Malonyl-[acyl-carrier protein] + NADPH -> (R)-3-Hydroxytetradecanoyl-[acyl-carrier protein] + Acyl carrier protein + CO2 + NADP+  (cytosol)
   Genes: (WP_015333412.1 and WP_015334029.1) or (WP_015330059.1 and WP_015331015.1 and WP_015334029.1) or (WP_015330059.1 and WP_015332634.1 and WP_015334029.1) or (WP_015330059.1 and WP_015333782.1 and WP_015334029.1)

37. Malonyl-ACP decarboxylase, EC 4.1.1.87
   H+ + Malonyl-[acyl-carrier protein] -> Acetyl-ACP + CO2  (cytosol)
   Genes: WP_015329132.1 or WP_015330059.1 or WP_015334029.1

38. Acyl-CoA dehydrogenase (butanoyl-CoA), EC 1.3.99.3
   Butanoyl-CoA + FAD <-> Crotonoyl-CoA + FADH2  (cytosol)
   Genes: WP_015329613.1 or WP_015331154.1

39. 3-hydroxyacyl-CoA dehydratase (3-hydroxybutanoyl-CoA), EC 4.2.1.55
   (S)-3-Hydroxybutanoyl-CoA <-> Crotonoyl-CoA + H2O  (cytosol)
   Genes: WP_015329137.1 or WP_015331529.1

40. Acyl-CoA dehydrogenase (dodecanoyl-CoA), EC 1.3.99.3
   Dodecanoyl-CoA (n-C12:0CoA) + FAD -> Trans-Dodec-2-enoyl-CoA + FADH2  (cytosol)
   Genes: WP_015329613.1 or WP_015331154.1

41. 3-hydroxyacyl-CoA dehydratase (3-hydroxydodecanoyl-CoA), EC 4.2.1.74
   (S)-3-Hydroxydodecanoyl-CoA <-> Trans-Dodec-2-enoyl-CoA + H2O  (cytosol)
   Genes: WP_015329137.1 or WP_015331529.1

42. Acyl-CoA dehydrogenase (octadecanoyl-CoA)
   FAD + Stearoyl-CoA (n-C18:0CoA) <-> FADH2 + Trans-Octadec-2-enoyl-CoA  (cytosol)
   Genes: WP_015329613.1 or WP_015331154.1

43. 3-cis-2-trans-enoyl-CoA isomerase, EC 5.3.3.8
   Octadecenoyl-CoA (n-C18:1CoA) <-> Trans-Octadec-2-enoyl-CoA  (cytosol)
   Genes: WP_015329137.1 or WP_015331529.1

44. 3-hydroxyacyl-CoA dehydratase (3-hydroxyoctadecanoyl-CoA), EC 4.2.1.134
   (S)-3-Hydroxyoctadecanoyl-CoA <-> H2O + Trans-Octadec-2-enoyl-CoA  (cytosol)
   Genes: WP_015329137.1 or WP_015331529.1

45. 3-hydroxyacyl-CoA dehydrogenase (acetoacetyl-CoA), EC 1.1.1.35
   (S)-3-Hydroxybutanoyl-CoA + NAD+ -> Acetoacetyl-CoA + H+ + NADH  (cytosol)
   Genes: WP_015330418.1

46. 3-hydroxyacyl-CoA dehydrogenase (3-oxooctadecanoyl-CoA), peroxisomal, EC 1.1.1.35
   3-Oxooctadecanoyl-CoA + H+ + NADH <-> (S)-3-Hydroxyoctadecanoyl-CoA + NAD+  (cytosol)

47. Acetyl-CoA C-acyltransferase (decanoyl-CoA) (r), EC 2.3.1.9
   3-Oxododecanoyl-CoA + CoA -> Acetyl-CoA + Decanoyl-CoA (n-C10:0CoA)  (cytosol)
   Genes: WP_015330714.1 or WP_041258018.1

48. CDP-Diacylglycerol pyrophostatase (Ecoli)
   H2O + 0.02 CDPdiacylglycerol (E coli) -> CMP + 2 H+ + 0.02 Phosphatidate (E.coli)  (cytosol)

49. CDP-Diacylglycerol synthetase (Ecoli)
   CTP + H+ + 0.02 Phosphatidate (E.coli) <-> Diphosphate + 0.02 CDPdiacylglycerol (E coli)  (cytosol)
   Genes: WP_015330904.1

50. 3-hydroxyacyl-CoA dehydrogenase (3-oxododecanoyl-CoA), EC 1.1.1.35
   3-Oxododecanoyl-CoA + H+ + NADH <-> (S)-3-Hydroxydodecanoyl-CoA + NAD+  (cytosol)
   Genes: WP_015329690.1

51. 3-hydroxyacyl-CoA dehydrogenase (3-oxododecanoyl-CoA), EC 1.1.1.35
   (S)-3-Hydroxydodecanoyl-CoA + NAD+ -> 3-Oxododecanoyl-CoA + H+ + NADH  (cytosol)
   Genes: WP_015330418.1

Genes: WP_015330714.1, WP_041258018.1, WP_015329341.1, WP_015330898.1, WP_015331654.1, WP_015329613.1, WP_015331154.1, WP_015329132.1, WP_015330059.1, WP_015333003.1, WP_015334029.1, WP_015329936.1, WP_015329137.1, WP_015331529.1, WP_015330904.1, WP_015330418.1, WP_015329690.1, WP_015333412.1, WP_015331015.1, WP_015332634.1, WP_015333782.1, WP_015334514.1